7-cyano-7-deazaguanine biosynthesis in Escherichia coli 55989

Class: Purine metabolism. Proteins placed by automatic annotation (unreviewed entries).

Member: 6-carboxytetrahydropterin synthase (EC 4.1.2.50). Genes: ygcM (EC55989_3039, B7LEI4)
  7,8-dihydroneopterin 3'-triphosphate + H2O = 6-carboxy-5,6,7,8-tetrahydropterin + triphosphate + acetaldehyde + 2 H(+) [RHEA:27966]
Member: 7-carboxy-7-deazaguanine synthase (EC 4.3.99.3). Genes: ygcF (EC55989_3051, B7LEJ5)
  6-carboxy-5,6,7,8-tetrahydropterin + H(+) = 7-carboxy-7-carbaguanine + NH4(+) [RHEA:27974]
